Organism: Fragaria vesca
Source: MapMan bin assignment (PLAZA 5.0)

Genes assigned to this bin (4):
FvH4_5g17650, FvH4_4g36850, FvH4_1g30220, FvH4_3g32400

MapMan bin: Nutrient uptake > nitrogen assimilation > ammonium assimilation > glutamine synthetase activities > cytosolic glutamine synthetase (GLN1)
Identifier: 25.1.4.1.1
Parent bin: Nutrient uptake > nitrogen assimilation > ammonium assimilation > glutamine synthetase activities
